Other Amino Acid Metabolism in Celeribacter baekdonensis DSM 27375
Subsystem of EMBL GEMs Celeribacter baekdonensis DSM 27375, a genome-scale metabolic model of Celeribacter baekdonensis DSM 27375. It holds 3 reactions and 3 genes.
The model file names no subsystems; reactions are grouped by the subsystem or pathway that their identifiers have in BiGG, VMH, KEGG or MetaCyc, so a group may be only a fragment of its pathway.

reaction | equation | compartment | EC | gene rule | PMID
CHOLD: Choline dehydrogenase | Choline + NAD+ -> Betaine aldehyde + H+ + NADH | cytosol | 1.1.1.1 | BLT54_RS07185 [WP_074642873_1] or BLT54_RS20310 [WP_074647275_1] | -
DALAOX: D amino acid oxidase | D-Alanine + H2O + O2 -> Hydrogen peroxide + Ammonium + Pyruvate | cytosol | 1.4.3.3 | WP_083351797.1 | -
GTMLT: G glutamyltransferase | L-Alanine + Reduced glutathione -> Cys-Gly + 5 L Glutamyl L alanine | cytosol | 2.3.2.2 | - | -